Solute transport > channels > AMT family
Coffea canephora, MapMan bin assignment (PLAZA 5.0)

Identifier: 24.3.4
Parent bin: Solute transport > channels
Child terms with annotated genes: Solute transport > channels > AMT family > ammonium transporter (AMT1) (4); Solute transport > channels > AMT family > ammonium transporter (AMT2/3) (6)

Solute transport > channels > AMT family > ammonium transporter (AMT1) (4):
Cc01_g17670, Cc03_g06810, Cc01_g14140, Cc09_g03020

Solute transport > channels > AMT family > ammonium transporter (AMT2/3) (6):
- Cc07_g19370
- Cc07_g11400
- Cc07_g19360
- Cc06_g01010
- Cc02_g30580
- Cc11_g01840
